Glycerolipid metabolism - Uloborus diversus
KEGG pathway udv00561
Organism: Uloborus diversus (Eukaryotes > Animals > other Arthropods > Chelicerates)
The steps and any description are KEGG's general ones. This genome's genes are matched to them by orthology.
Only part of this genome's gene assignments is listed here.
Class: Metabolism > Lipid metabolism

[Triacylglycerol biosynthesis (module M00089, complete in this genome)]
Step 1: sn-Glycerol 3-phosphate => 1-Acyl-sn-glycerol 3-phosphate. sn-Glycerol 3-phosphate + Acyl-CoA <=> 1-Acyl-sn-glycerol 3-phosphate + CoA (R00851, EC 2.3.1.15). Catalysed by glycerol-3-phosphate O-acyltransferase 1/2: 129229249, 129231432; glycerol-3-phosphate O-acyltransferase 3/4: 129228362, 129230975, Gpat4 (129233803).
Step 2: 1-Acyl-sn-glycerol 3-phosphate => Phosphatidate. Phosphatidate + CoA <=> 1-Acyl-sn-glycerol 3-phosphate + Acyl-CoA (R02241, EC 2.3.1.51). Catalysed by lysophosphatidate acyltransferase: 129230322; lysophospholipid acyltransferase 1/2: oys (129217074); lysophosphatidic acid acyltransferase / lysophosphatidylinositol acyltransferase: 129227913; lysophosphatidiate acyltransferase: 129221342.
Step 3: Phosphatidate => 1,2-Diacyl-sn-glycerol. Phosphatidate + H2O <=> 1,2-Diacyl-sn-glycerol + Orthophosphate (R02239, EC 3.1.3.4). Catalysed by phospholipid phosphatase: 129216013, 129216762, 129226455; phosphatidate phosphatase LPIN: Lpin (129219781); diacylglycerol diphosphate phosphatase / phosphatidate phosphatase: 129224232.
Step 4: 1,2-Diacyl-sn-glycerol => Triacylglycerol. Triacylglycerol + CoA <=> 1,2-Diacyl-sn-glycerol + Acyl-CoA (R02251, EC 2.3.1.20). Catalysed by diacylglycerol O-acyltransferase 1: mdy (129229466).

[Acylglycerol degradation (module M00098, complete in this genome)]
Step 1: Triacylglycerol => 1,2-Diacyl-sn-glycerol. Triacylglycerol + H2O <=> 1,2-Diacyl-sn-glycerol + Fatty acid (R02250, EC 3.1.1.3). Catalysed by pancreatic triacylglycerol lipase: 129218584, 129218622, 129219216, 129220560, 129220561, 129220562, 129221234; pancreatic lipase-related protein 1: 129217605, 129217607, 129217609, 129220381, 129221437, 129221449; pancreatic lipase-related protein 2: 129218559, 129220558; pancreatic lipase-related protein 3: 129220275; gastric triacylglycerol lipase: 129225596; patatin-like phospholipase domain-containing protein 2: 129222160.
Step 2: 1,2-Diacyl-sn-glycerol => 1-Acylglycerol. 1,2-Diacyl-sn-glycerol + H2O <=> 1-Acylglycerol + Fatty acid (R02687, EC 3.1.1.3). Catalysed by pancreatic triacylglycerol lipase: 129218584, 129218622, 129219216, 129220560, 129220561, 129220562, 129221234; pancreatic lipase-related protein 1: 129217605, 129217607, 129217609, 129220381, 129221437, 129221449; pancreatic lipase-related protein 2: 129218559, 129220558; pancreatic lipase-related protein 3: 129220275; gastric triacylglycerol lipase: 129225596; patatin-like phospholipase domain-containing protein 2: 129222160.
Step 3: 1-Acylglycerol => Glycerol. 1-Acylglycerol + H2O <=> Glycerol + Fatty acid (R01351, EC 3.1.1.23). Catalysed by acylglycerol lipase: 129218384, 129218827; abhydrolase domain-containing protein 16A: 129223390.

[Further reactions]
  1-Acylglycerol => 1-Acyl-sn-glycerol 3-phosphate. ATP + 1-Acylglycerol <=> ADP + 1-Acyl-sn-glycerol 3-phosphate (R02757, EC 2.7.1.94). Catalysed by acylglycerol kinase: Mulk (129220289).
  1-Acylglycerol => 1,2-Diacyl-sn-glycerol. Acyl-CoA + 1-Acylglycerol <=> CoA + 1,2-Diacyl-sn-glycerol (R03755, EC 2.3.1.22). Catalysed by 2-acylglycerol O-acyltransferase 2: 129228357; 2-acylglycerol O-acyltransferase 1: 129231313; DGAT1/2-independent enzyme synthesizing storage lipids: 129226221, 129226232, 129226243, 129226254.
  1,2-Diacyl-sn-glycerol => Phosphatidate. ATP + 1,2-Diacyl-sn-glycerol <=> ADP + Phosphatidate (R02240, EC 2.7.1.107). Catalysed by diacylglycerol kinase (ATP): 129216951, 129218400, Dgk (129225615), rdgA (129227262), Dgkepsilon (129228014), 129235185.
  1-Acylglycerol => 1,2-Diacyl-sn-glycerol. 2,3-Dehydroacyl-CoA + 1-Acylglycerol <=> CoA + 1,2-Diacyl-sn-glycerol (R03756, EC 2.3.1.22). Catalysed by 2-acylglycerol O-acyltransferase 2: 129228357; 2-acylglycerol O-acyltransferase 1: 129231313; DGAT1/2-independent enzyme synthesizing storage lipids: 129226221, 129226232, 129226243, 129226254.
  Glycerol <=> D-Glyceraldehyde. Glycerol + NAD+ <=> D-Glyceraldehyde + NADH + H+ (R01036, EC 1.1.1.21). Catalysed by aldehyde reductase: 129228295.
  D-Glyceraldehyde <=> D-Glycerate. D-Glyceraldehyde + NAD+ + H2O <=> D-Glycerate + NADH + H+ (R01752, EC 1.2.1.3). Catalysed by aldehyde dehydrogenase (NAD+): 129217001, 129220417, 129221428, 129225811; aldehyde dehydrogenase family 9 member A1: 129222163; aldehyde dehydrogenase family 7 member A1: Aldh7A1 (129223011).
  D-Glycerate => 2-Phospho-D-glycerate. D-Glycerate + ATP <=> 2-Phospho-D-glycerate + ADP (R08572, EC 2.7.1.165). Catalysed by glycerate 2-kinase: 129219716.
  Glycerol <=> D-Glyceraldehyde. Glycerol + NADP+ <=> D-Glyceraldehyde + NADPH + H+ (R01041, EC 1.1.1.2, 1.1.1.21). Catalysed by alcohol dehydrogenase (NADP+): 129222620, 129227672, 129228704, 129228706; aldehyde reductase: 129228295.

[Modules complete in this genome]
  Acylglycerol degradation (M00098)
  Triacylglycerol biosynthesis (M00089)
